A KEGG organism pathway
Organism: Corynebacterium sp. SCR221107 (Prokaryotes > Bacteria > Actinomycetota > Corynebacterium)
Projected from a reference pathway through KEGG orthologs, so not all of it need apply to this organism.

Reaction sequence 1:
1) Tetrahydrofolate <=> 5,10-Methylenetetrahydrofolate. 5,10-Methylenetetrahydrofolate + Glycine + H2O <=> Tetrahydrofolate + L-Serine (R00945, EC 2.1.2.1). Catalysed by glycine hydroxymethyltransferase: PAB09_04915.
2) 5,10-Methylenetetrahydrofolate <=> 5,10-Methenyltetrahydrofolate. 5,10-Methylenetetrahydrofolate + NADP+ <=> 5,10-Methenyltetrahydrofolate + NADPH (R01220, EC 1.5.1.5). Catalysed by methylenetetrahydrofolate dehydrogenase (NADP+) / methenyltetrahydrofolate cyclohydrolase: PAB09_02870.
3) 5,10-Methenyltetrahydrofolate <=> 10-Formyltetrahydrofolate. 5,10-Methenyltetrahydrofolate + H2O <=> 10-Formyltetrahydrofolate + H+ (R01655, EC 3.5.4.9). Catalysed by methylenetetrahydrofolate dehydrogenase (NADP+) / methenyltetrahydrofolate cyclohydrolase: PAB09_02870.
4) 10-Formyltetrahydrofolate <=> Tetrahydrofolate. Tetrahydrofolate + Formate + ATP <=> ADP + Orthophosphate + 10-Formyltetrahydrofolate (R00943, EC 6.3.4.3). Catalysed by formate--tetrahydrofolate ligase: PAB09_07015.

Reaction sequence 2 (genes listed for only part of it):
1) L-Methionine => S-Adenosyl-L-methionine. Orthophosphate + Diphosphate + S-Adenosyl-L-methionine <=> ATP + L-Methionine + H2O (R00177, EC 2.5.1.6). Catalysed by S-adenosylmethionine synthetase: metK (PAB09_07440).
2) S-Adenosyl-L-methionine => S-Adenosyl-L-homocysteine. Reaction R04858. No gene is listed for this step.
3) S-Adenosyl-L-homocysteine => L-Homocysteine. S-Adenosyl-L-homocysteine + H2O <=> Adenosine + L-Homocysteine (R00192, EC 3.13.2.1). Catalysed by adenosylhomocysteinase: ahcY (PAB09_03150).
4) L-Serine + L-Homocysteine => L-Cystathionine. Reaction R01290. No gene is listed for this step.

Further reactions:
5-Methyltetrahydrofolate <=> Tetrahydrofolate. 5-Methyltetrahydrofolate + L-Homocysteine <=> Tetrahydrofolate + L-Methionine (R00946, EC 2.1.1.13). Catalysed by 5-methyltetrahydrofolate--homocysteine methyltransferase: metH (PAB09_07060).
Tetrahydrofolate <=> 5,10-Methylenetetrahydrofolate. [Protein]-S8-aminomethyldihydrolipoyllysine + Tetrahydrofolate <=> Dihydrolipoylprotein + 5,10-Methylenetetrahydrofolate + Ammonia (R04125, EC 2.1.2.10). Catalysed by glycine cleavage system T protein (aminomethyltransferase): gcvT (PAB09_09075).
5,10-Methylenetetrahydrofolate <=> Dihydrofolate. dUMP + 5,10-Methylenetetrahydrofolate <=> Dihydrofolate + dTMP (R02101, EC 2.1.1.45). Catalysed by thymidylate synthase: PAB09_04290.
Dihydrofolate <=> Tetrahydrofolate. Tetrahydrofolate + NAD+ <=> Dihydrofolate + NADH + H+ (R00936, EC 1.5.1.3). Catalysed by dihydrofolate reductase: PAB09_04285.
Dihydrofolate <=> Tetrahydrofolate. Tetrahydrofolate + NADP+ <=> Dihydrofolate + NADPH + H+ (R00939, EC 1.5.1.3). Catalysed by dihydrofolate reductase: PAB09_04285.
5,10-Methylenetetrahydrofolate <=> Tetrahydrofolate. 5,10-Methylenetetrahydrofolate + dUMP + NADPH + H+ <=> Tetrahydrofolate + dTMP + NADP+ (R06613, EC 2.1.1.148). Catalysed by thymidylate synthase (FAD): thyX (PAB09_08150).
5,10-Methylenetetrahydrofolate => 5-Methyltetrahydrofolate. 5-Methyltetrahydrofolate + NAD+ <=> 5,10-Methylenetetrahydrofolate + NADH + H+ (R07168, EC 1.5.1.54). Catalysed by methylenetetrahydrofolate reductase (NADH): metF (PAB09_08920).
5,10-Methenyltetrahydrofolate => Folinic acid. Folinic acid <=> 5,10-Methenyltetrahydrofolate + H2O (R02300, EC 2.1.2.10). Catalysed by glycine cleavage system T protein (aminomethyltransferase): gcvT.
Folinic acid => 5,10-Methenyltetrahydrofolate. ATP + Folinic acid + H+ <=> ADP + Orthophosphate + 5,10-Methenyltetrahydrofolate (R02301, EC 6.3.3.2). Catalysed by 5-formyltetrahydrofolate cyclo-ligase: PAB09_04485.
5,10-Methenyltetrahydrofolate => Tetrahydrofolate. 5'-Phosphoribosylglycinamide + 5,10-Methenyltetrahydrofolate + H2O <=> 5'-Phosphoribosyl-N-formylglycinamide + Tetrahydrofolate (R04326, EC 2.1.2.2). Catalysed by phosphoribosylglycinamide formyltransferase 1: purN (PAB09_04380).
10-Formyltetrahydrofolate <=> Tetrahydrofolate. 10-Formyltetrahydrofolate + 5'-Phosphoribosylglycinamide <=> Tetrahydrofolate + 5'-Phosphoribosyl-N-formylglycinamide (R04325, EC 2.1.2.2). Catalysed by phosphoribosylglycinamide formyltransferase 1: purN.
10-Formyltetrahydrofolate <=> Tetrahydrofolate. 10-Formyltetrahydrofolate + 1-(5'-Phosphoribosyl)-5-amino-4-imidazolecarboxamide <=> Tetrahydrofolate + 1-(5'-Phosphoribosyl)-5-formamido-4-imidazolecarboxamide (R04560, EC 2.1.2.3). Catalysed by phosphoribosylaminoimidazolecarboxamide formyltransferase / IMP cyclohydrolase: purH (PAB09_04385).
Folate => Tetrahydrofolate. Tetrahydrofolate + 2 NAD+ <=> Folate + 2 NADH + 2 H+ (R00937, EC 1.5.1.3). Catalysed by dihydrofolate reductase: PAB09_04285.
Folate => Tetrahydrofolate. Tetrahydrofolate + 2 NADP+ <=> Folate + 2 NADPH + 2 H+ (R00940, EC 1.5.1.3). Catalysed by dihydrofolate reductase: PAB09_04285.
Folate <=> Dihydrofolate. Dihydrofolate + NAD+ <=> Folate + NADH + H+ (R02235, EC 1.5.1.3). Catalysed by dihydrofolate reductase: PAB09_04285.
Folate <=> Dihydrofolate. Dihydrofolate + NADP+ <=> Folate + NADPH + H+ (R02236, EC 1.5.1.3). Catalysed by dihydrofolate reductase: PAB09_04285.

Other genes on the map:
gcvP (PAB09_09070): (GenBank) aminomethyl-transferring glycine dehydrogenase [K00281; EC 1.4.4.2]
lpdA (PAB09_01655): (GenBank) dihydrolipoyl dehydrogenase [K00382; EC 1.8.1.4]
gcvH (PAB09_09080): (GenBank) glycine cleavage system protein GcvH [K02437]

The pathway described above: One carbon pool by folate - Corynebacterium sp. SCR221107
KEGG pathway cors00670
Class: Metabolism > Metabolism of cofactors and vitamins

Modules complete in this genome:
C1-unit interconversion, prokaryotes (M00140)
Glycine cleavage system (M00621)
